# RNA biosynthesis > RNA polymerase II-dependent transcription > transcription elongation > SPT4-SPT5 transcription elongation complex > component SPT5

Organism: Salvia bowleyana
Source: MapMan bin assignment (PLAZA 5.0)

Genes assigned to this bin (1):
- SalBow7G2351

Identifier: 15.3.5.3.2
Parent bin: RNA biosynthesis > RNA polymerase II-dependent transcription > transcription elongation > SPT4-SPT5 transcription elongation complex
